A KEGG organism pathway
Organism: Corynebacterium pseudotuberculosis Ft_2193/67 (Prokaryotes > Bacteria > Actinomycetota > Corynebacterium)
Derived from the reference map by orthology, which does not show that the pathway is active here.

[Genes]
CPTC_00682: N-acetylmuramoyl-L-alanine amidase [K01448; EC 3.5.1.28]
CPTC_00655: Peptidyl-prolyl cis-trans isomerase [K03767; EC 5.2.1.8]
CPTC_01541: hypothetical protein [K14205; EC 2.3.2.3]

Name of this pathway: Cationic antimicrobial peptide (CAMP) resistance - Corynebacterium pseudotuberculosis Ft_2193/67
KEGG pathway cpsf01503
Class: Human Diseases > Drug resistance: antimicrobial
